Organism: Manihot esculenta. PlantSEED functional roles with their genes and reactions; genes were assigned by protein similarity to curated Arabidopsis enzymes.

Plastidial ATP synthase alpha chain (EC 3.6.3.14)
  genes: cassava4.1_028060m, cassava4.1_024715m
  ADP [inside] + Phosphate [inside] + 4 H+ [outside] <=> H2O [inside] + ATP [inside] + 3 H+ [inside]
Plastidial ATP synthase beta chain (EC 3.6.3.14)
  genes: cassava4.1_004552m
  ADP [inside] + Phosphate [inside] + 4 H+ [outside] <=> H2O [inside] + ATP [inside] + 3 H+ [inside]
Plastidial ATP synthase delta chain
  genes: cassava4.1_014868m
  ADP [inside] + Phosphate [inside] + 4 H+ [outside] <=> H2O [inside] + ATP [inside] + 3 H+ [inside]
Plastidial ATP synthase gamma chain
  genes: cassava4.1_009836m, cassava4.1_034111m, cassava4.1_026279m
  ADP [inside] + Phosphate [inside] + 4 H+ [outside] <=> H2O [inside] + ATP [inside] + 3 H+ [inside]

PlantSEED subsystem: F0F1-type ATP synthase (plastidial).
Class: Energy; Nucleic acids